# Teichoic acid biosynthesis - Nocardia terpenica
KEGG pathway ntp00552
Organism: Nocardia terpenica (Prokaryotes > Bacteria > Actinomycetota > Nocardia)
Projected from a reference pathway through KEGG orthologs, so not all of it need apply to this organism.
Class: Metabolism > Glycan biosynthesis and metabolism

Teichoic acids (TAs) are a class of cell surface glycopolymers found in the cell wall of Gram-positive bacteria. They are anionic polymers consisting of glycerol phosphate (GroP) or ribitol phosphate (RboP) repeat units linked by phosphodiester bonds. There are two types of teichoic acids: wall teichoic acid (WTA), which is attached to peptidoglycan by a disaccharide linkage unit, and lipoteichoic acid (LTA), which is attached to the plasma membrane by the Glc-DAG anchor. The repat units of both WTA and LTA may further be modified by glycosyl residues and/or D-alanine esters, generating structural variations.

## Reactions
* di-trans,poly-cis-Undecaprenyl diphosphate => di-trans,poly-cis-Undecaprenyl phosphate. di-trans,poly-cis-Undecaprenyl diphosphate + H2O <=> di-trans,poly-cis-Undecaprenyl phosphate + Orthophosphate (R05627, EC 3.6.1.27). Catalysed by undecaprenyl-diphosphatase: CRH09_28605.
* UDP-N-acetyl-D-glucosamine + di-trans,poly-cis-Undecaprenyl phosphate => N-Acetyl-alpha-D-glucosaminyl-diphospho-ditrans,octacis-undecaprenol. UDP-N-acetyl-D-glucosamine + di-trans,poly-cis-Undecaprenyl phosphate <=> N-Acetyl-alpha-D-glucosaminyl-diphospho-ditrans,octacis-undecaprenol + UMP (R12859, EC 2.7.8.33). Catalysed by UDP-GlcNAc:undecaprenyl-phosphate/decaprenyl-phosphate GlcNAc-1-phosphate transferase: CRH09_07075.
